Reactions with no subsystem in Paeniclostridium sordellii AF05 25
Subsystem of AGORA2 Paeniclostridium sordellii AF05 25, a genome-scale metabolic model of Paeniclostridium sordellii AF05 25, version 2.01. It holds 1 reaction.

1. bio1
   0.0030965 10-Formyltetrahydrofolate + 0.0030965 2-Demethylmenaquinone 8 + 0.0030965 5-Methyltetrahydrofolate + 0.0030965 acyl carrier protein + 0.025011 Peptidoglycan polymer (n subunits) + 0.0030965 Adenosylcobalamin + 0.42793 L-alanine + 0.0030965 S-Adenosyl-L-methionine + 0.2467 L-arginine + 0.20083 L-asparagine + 0.20083 L-aspartate + 40.1102 ATP + 0.0030965 calcium(2+) + 0.0030965 Chloride + 0.010648 cardiolipin (tetraoctadecanoyl, n-C18:0) + 0.010648 cardiolipin (14-methyl-hexadecanoyl, anteiso-C17) + 0.010648 cardiolipin (15-methyl-hexadecanoyl, iso-C17) + 0.0030965 CoA + 0.0030965 Co2+ + 0.084104 CTP + 0.0030965 Cu2+ + 0.076147 L-cysteine + 0.023249 dATP + 0.0087996 dCTP + 0.0087996 dGTP + DNA replication + 0.023249 dTTP + 0.0030965 FAD + 0.0030965 Fe2+ + 0.0030965 Fe3+ + 0.21909 L-glutamine + 0.21909 L-glutamate + 0.50987 Glycine + 0.001806 glycerol teichoic acid (n=45), linked, unsubstituted + 0.001806 glycerol teichoic acid (n=45), linked, D-ala substituted + 0.001806 glycerol teichoic acid (n=45), linked, glucose substituted + 0.0030965 Reduced glutathione + 0.13541 GTP + 35.5403 H2O + 0.079264 L-histidine + 0.2418 L-isoleucine + 0.0030965 potassium + 0.37539 L-leucine + 0.28544 L-lysine + 0.1278 L-methionine + 0.0030965 magnesium + 0.0030965 Mn2+ + 0.0030965 Menaquinone 8 + 0.0030965 NAD+ + 0.0030965 NADP+ + 0.010648 phosphatidylethanolamine (dioctadecanoyl, n-C18:0) + 0.010648 Phosphatidylethanolamine (14-methyl-hexadecanoyl, anteiso-C17) + 0.010648 Phosphatidylethanolamine (15-methyl-hexadecanoyl, iso-C17) + 0.010648 Phosphatidylglycerol (dioctadecanoyl, n-C18:0) + 0.010648 Phosphatidylglycerol (14-methyl-hexadecanoyl, anteiso-C17) + 0.010648 Phosphatidylglycerol (15-methyl-hexadecanoyl, iso-C17) + 0.15452 L-phenylalanine + 0.0030965 Protoheme + 0.18435 L-proline + Protein biosynthesis + 0.0030965 Putrescine + 0.0030965 Pyridoxal 5-phosphate + 0.0030965 Ubiquinone-8 + 0.0030965 Riboflavin + RNA transcription + 0.17946 L-serine + 0.0030965 Siroheme + 0.0030965 sulfate + 0.0030965 Spermidine + 0.001885 minor teichoic acid (acetylgalactosamine glucose phosphate, n=30) + 0.001806 teichuronic acid (GlcA + GalNac, 45 repeating unit) + 0.0030965 5,6,7,8-Tetrahydrofolate + 0.0030965 Thiamine diphosphate + 0.21107 L-threonine + 0.047202 L-tryptophan + 0.12068 L-tyrosine + 0.025011 Undecaprenyl diphosphate + 0.001806 UDP-D-glucuronate + 0.090832 UTP + 0.35223 L-valine + 0.0030965 Zinc -> 0.025011 Peptidoglycan polymer (n-1 subunits) + 40 ADP + 0.0030965 apoprotein + Produced biomass + 0.0030965 Cobinamide + 0.0030965 5,6-Dimethylbenzimidazole + 40 H+ + 39.9969 phosphate + 0.48462 Diphosphate  (cytoplasm)